L-tryptophan degradation X (mammalian, via tryptamine) in Minicystis rosea
Subsystem of Minicystis-rosea (paromita98/RECONSTRUCTION-OF-GENOME-SCALE-METABOLIC-MODEL), a genome-scale metabolic model of Minicystis rosea. It holds 43 reactions and 16 genes.

- H2O + NADP + 2,5-Dioxopentanoate ⇌ 2 H+ + 2-Oxoglutarate + NADPH in the cytosol. 2,5-dioxopentanoate:NADP+ 5-oxidoreductase (EC 1.2.1.3, 1.1.1.70), encoded by NZ_CP016211_1_13020387_13018873 or NZ_CP016211_1_14442815_14441388 or NZ_CP016211_1_15517313_15515907 or NZ_CP016211_1_2847230_2848525 or NZ_CP016211_1_6107594_6108952 or NZ_CP016211_1_6728941_6727532. KEGG R00264; MetaNetX MNXR106443.
- H+ + L-Tryptophan → CO2 + Tryptamine in the cytosol. L-Tryptophan decarboxy-lyase (EC 4.1.1.28, 4.1.1.105), encoded by NZ_CP016211_1_11373422_11374807 or NZ_CP016211_1_15368394_15369776. KEGG R00685; MetaNetX MNXR101250.
- H2O + O2 + Tryptamine → H2O2 + NH3 + Indoleacetaldehyde in the cytosol. Tryptamine:oxygen oxidoreductase(deaminating)(flavin-containing) (EC 1.4.3.4, 1.4.3.9), encoded by NZ_CP016211_1_7279936_7278818. KEGG R02173; MetaNetX MNXR104952.
- H2O + NAD + Indoleacetaldehyde ⇌ 2 H+ + NADH + Indoleacetate in the cytosol. Indole-3-acetaldehyde:NAD+ oxidoreductase (EC 1.2.1.3, 1.1.1.70), encoded by NZ_CP016211_1_13020387_13018873 or NZ_CP016211_1_15517313_15515907 or NZ_CP016211_1_2847230_2848525 or NZ_CP016211_1_6107594_6108952 or NZ_CP016211_1_6728941_6727532. KEGG R02678; MetaNetX MNXR95744.
- NADP + Tryptophol ⇌ H+ + NADPH + Indoleacetaldehyde in the cytosol. indole-3-ethanol:NADP+ oxidoreductase (EC 1.1.1.2), encoded by NZ_CP016211_1_14746167_14745130 or NZ_CP016211_1_1735056_1736078 or NZ_CP016211_1_7099218_7100222 or NZ_CP016211_1_7223406_7222429. KEGG R02680; MetaNetX MNXR107662.
- H2O + NAD + Acetaldehyde → 2 H+ + NADH + Acetate in the cytosol. Acetaldehyde:NAD+ oxidoreductase (EC 1.2.1.3, 1.1.1.70), encoded by NZ_CP016211_1_13020387_13018873 or NZ_CP016211_1_15517313_15515907 or NZ_CP016211_1_2847230_2848525 or NZ_CP016211_1_6107594_6108952 or NZ_CP016211_1_6728941_6727532. KEGG R00710; MetaNetX MNXR95749.
- 2 H+ + NADH + beta-Alanine ⇌ H2O + NAD + 3-Aminopropanal in the cytosol. 3-aminopropanal:NAD+ oxidoreductase (EC 1.2.1.3, 1.1.1.70), encoded by NZ_CP016211_1_13020387_13018873 or NZ_CP016211_1_14442815_14441388 or NZ_CP016211_1_15517313_15515907 or NZ_CP016211_1_2847230_2848525 or NZ_CP016211_1_6107594_6108952 or NZ_CP016211_1_6728941_6727532. KEGG R00904; MetaNetX MNXR95748.
- H2O + NAD + D-Glyceraldehyde → 2 H+ + NADH + Glycerate in the cytosol. D-Glyceraldehyde:NAD+ oxidoreductase (EC 1.2.1.3, 1.1.1.70), encoded by NZ_CP016211_1_13020387_13018873 or NZ_CP016211_1_15517313_15515907 or NZ_CP016211_1_2847230_2848525 or NZ_CP016211_1_6107594_6108952 or NZ_CP016211_1_6728941_6727532. KEGG R01752; MetaNetX MNXR100310.
- H2O + NADP + 4-Aminobutanal → 2 H+ + NADPH + GABA in the cytosol. 4-Aminobutyraldehyde:NAD+ oxidoreductase (EC 1.2.1.3, 1.1.1.70), encoded by NZ_CP016211_1_13020387_13018873 or NZ_CP016211_1_15517313_15515907 or NZ_CP016211_1_2847230_2848525 or NZ_CP016211_1_6107594_6108952 or NZ_CP016211_1_6728941_6727532. KEGG R01986; MetaNetX MNXR94991.
- H2O + O2 + Tyramine → H2O2 + NH3 + 4-Hydroxyphenylacetaldehyde in the cytosol. Tyramine:oxygen oxidoreductase(deaminating)(flavin-containing) (EC 1.4.3.4, 1.4.3.9), encoded by NZ_CP016211_1_7279936_7278818. KEGG R02382; MetaNetX MNXR104996.
- H2O + O2 + Aminoacetone → H2O2 + NH3 + 2-Oxopropanal in the cytosol. Aminoacetone:oxygen oxidoreductase(deaminating)(flavin-containing) (EC 1.4.3.4, 1.4.3.9), encoded by NZ_CP016211_1_7279936_7278818. KEGG R02529; MetaNetX MNXR95149.
- H2O + O2 + Arterenol → H2O2 + NH3 + 3,4-Dihydroxymandelaldehyde in the cytosol. 4-[(1R)-2-Amino-1-hydroxyethyl]-1,2-benzenediol:oxygen oxidoreductase(deaminating)(flavin-containing) (EC 1.4.3.4, 1.4.3.9), encoded by NZ_CP016211_1_7279936_7278818. KEGG R02532; MetaNetX MNXR94988.
- H2O + NAD + 3,4-Dihydroxymandelaldehyde ⇌ 2 H+ + NADH + Dihydroxymandelic acid in the cytosol. 3,4-Dihydroxymandelaldehyde:NAD+ oxidoreductase (EC 1.2.1.3, 1.1.1.70), encoded by NZ_CP016211_1_13020387_13018873 or NZ_CP016211_1_15517313_15515907 or NZ_CP016211_1_2847230_2848525 or NZ_CP016211_1_6107594_6108952 or NZ_CP016211_1_6728941_6727532. KEGG R04882; MetaNetX MNXR109188.
- H2O + NAD + 4-Aminobutanal → 2 H+ + NADH + GABA in the cytosol. 4-aminobutanal:NAD+ 1-oxidoreductase (EC 1.2.1.3, 1.1.1.70), encoded by NZ_CP016211_1_13020387_13018873 or NZ_CP016211_1_14442815_14441388 or NZ_CP016211_1_15517313_15515907 or NZ_CP016211_1_2847230_2848525 or NZ_CP016211_1_6107594_6108952 or NZ_CP016211_1_6728941_6727532. KEGG R02549; MetaNetX MNXR95191.
- H2O + O2 + Phenethylamine → H2O2 + NH3 + alpha-Tolualdehyde in the cytosol. Phenethylamine:oxygen oxidoreductase (deaminating) (EC 1.4.3.4, 1.4.3.9), encoded by NZ_CP016211_1_7279936_7278818. KEGG R02613; MetaNetX MNXR102461.
- H2O + O2 + Serotonin → H2O2 + NH3 + 5-Hydroxyindoleacetaldehyde in the cytosol. 5-Hydroxytryptamine:oxygen oxidoreductase(deaminating)(flavin-containing) (EC 1.4.3.4, 1.4.3.9), encoded by NZ_CP016211_1_7279936_7278818. KEGG R02908; MetaNetX MNXR95082.
- H2O + NAD + 5-Hydroxyindoleacetaldehyde ⇌ 2 H+ + NADH + 5-Hydroxyindoleacetate in the cytosol. 5-Hydroxyindoleacetaldehyde:NAD+ oxidoreductase (EC 1.2.1.3, 1.1.1.70), encoded by NZ_CP016211_1_13020387_13018873 or NZ_CP016211_1_15517313_15515907 or NZ_CP016211_1_2847230_2848525 or NZ_CP016211_1_6107594_6108952 or NZ_CP016211_1_6728941_6727532. KEGG R04903; MetaNetX MNXR109205.
- H2O + O2 + L-Adrenaline → H2O2 + Methanamine + 3,4-Dihydroxymandelaldehyde in the cytosol. 4-[(1R)-1-Hydroxy-2-(methylamino)ethyl]-1,2-benzenediol:oxygen oxidoreductase(deaminating)(flavin-containing) (EC 1.4.3.4, 1.4.3.9), encoded by NZ_CP016211_1_7279936_7278818. KEGG R02919; MetaNetX MNXR107825.
- H2O + NAD + 2-Propyn-1-al ⇌ 2 H+ + NADH + Propynoate in the cytosol. 2-Propyn-1-al:NAD+ oxidoreductase (EC 1.2.1.3, 1.1.1.70), encoded by NZ_CP016211_1_13020387_13018873 or NZ_CP016211_1_15517313_15515907 or NZ_CP016211_1_2847230_2848525 or NZ_CP016211_1_6107594_6108952 or NZ_CP016211_1_6728941_6727532. KEGG R02940; MetaNetX MNXR107839.
- 2 H2O + NAD + Glucurone → 3 H+ + NADH + D-Glucarate in the cytosol. D-Glucuronolactone:NAD+ oxidoreductase (EC 1.2.1.3, 1.1.1.70), encoded by NZ_CP016211_1_13020387_13018873 or NZ_CP016211_1_15517313_15515907 or NZ_CP016211_1_2847230_2848525 or NZ_CP016211_1_6107594_6108952 or NZ_CP016211_1_6728941_6727532. KEGG R02957; MetaNetX MNXR95753.
- H2O + NAD + 4-Trimethylammoniobutanal ⇌ 2 H+ + NADH + gamma-butyrobetaine in the cytosol. 4-Trimethylammoniobutanal:NAD+ 1-oxidoreductase (EC 1.2.1.3, 1.1.1.70), encoded by NZ_CP016211_1_13020387_13018873 or NZ_CP016211_1_14442815_14441388 or NZ_CP016211_1_15517310_15515874 or NZ_CP016211_1_2847230_2848525 or NZ_CP016211_1_3995196_3993784 or NZ_CP016211_1_6107579_6108919 or NZ_CP016211_1_6728941_6727532. KEGG R03283; MetaNetX MNXR108074.
- H2O + NAD + 3-Oxo-2-methylpropanoate ⇌ 2 H+ + NADH + Methylmalonate in the cytosol. (S)-Methylmalonate semialdehyde:NAD+ oxidoreductase (EC 1.2.1.3, 1.1.1.70), encoded by NZ_CP016211_1_13020387_13018873 or NZ_CP016211_1_15517313_15515907 or NZ_CP016211_1_2847230_2848525 or NZ_CP016211_1_6107594_6108952 or NZ_CP016211_1_6728941_6727532.
- H2O + O2 + N-Acetylputrescine → H2O2 + NH3 + N4-Acetylaminobutanal in the cytosol. N-Acetylputrescine:oxygen oxidoreductase(deaminating)(flavin-containing) (EC 1.4.3.4, 1.4.3.9), encoded by NZ_CP016211_1_7279936_7278818. KEGG R04025; MetaNetX MNXR95900.
- H2O + NAD + N4-Acetylaminobutanal ⇌ 2 H+ + NADH + 4-Acetamidobutanoate in the cytosol. N4-Acetylaminobutanal:NAD+ oxidoreductase (EC 1.2.1.3, 1.1.1.70), encoded by NZ_CP016211_1_13020387_13018873 or NZ_CP016211_1_15517313_15515907 or NZ_CP016211_1_2847230_2848525 or NZ_CP016211_1_6107594_6108952 or NZ_CP016211_1_6728941_6727532. KEGG R05050; MetaNetX MNXR101805.
- H2O + NAD + Imidazole acetaldehyde ⇌ 2 H+ + NADH + 4-Imidazoleacetate in the cytosol. Imidazole acetaldehyde:NAD+ oxidoreductase (EC 1.2.1.3, 1.1.1.70), encoded by NZ_CP016211_1_13020387_13018873 or NZ_CP016211_1_15517313_15515907 or NZ_CP016211_1_2847230_2848525 or NZ_CP016211_1_6107594_6108952 or NZ_CP016211_1_6728941_6727532. KEGG R04065; MetaNetX MNXR95745.
- H2O + O2 + Dopamine → H2O2 + NH3 + Protocatechuatealdehyde in the cytosol. 4-(2-Aminoethyl)-1,2-benzenediol:oxygen oxidoreductase(deaminating)(flavin-containing) (EC 1.4.3.4, 1.4.3.9), encoded by NZ_CP016211_1_7279936_7278818. KEGG R04300; MetaNetX MNXR94989.
- H2O + NAD + Protocatechuatealdehyde ⇌ 2 H+ + NADH + Homoprotocatechuate in the cytosol. 3,4-Dihydroxyphenylacetaldehyde:NAD+ oxidoreductase (EC 1.2.1.3, 1.1.1.70), encoded by NZ_CP016211_1_13020387_13018873 or NZ_CP016211_1_15517313_15515907 or NZ_CP016211_1_2847230_2848525 or NZ_CP016211_1_6107594_6108952 or NZ_CP016211_1_6728941_6727532. KEGG R03300; MetaNetX MNXR94831.
- H2O + NAD + 3alpha,7alpha-Dihydroxy-5beta-cholestan-26-al ⇌ 2 H+ + NADH + 3alpha,7alpha-Dihydroxy-5beta-cholestanate in the cytosol. 3alpha,7alpha-Dihydroxy-5beta-cholestan-26-al:NAD+ oxidoreductase (EC 1.2.1.3, 1.1.1.70), encoded by NZ_CP016211_1_13020387_13018873 or NZ_CP016211_1_15517313_15515907 or NZ_CP016211_1_2847230_2848525 or NZ_CP016211_1_6107594_6108952 or NZ_CP016211_1_6728941_6727532. KEGG R04506; MetaNetX MNXR108934.
- H2O + O2 + 3-Methylhistamine → H2O2 + NH3 + Methylimidazoleacetaldehyde in the cytosol. N-Methylhistamine:oxygen oxidoreductase (deaminating) (copper-containing) (EC 1.4.3.4, 1.4.3.9), encoded by NZ_CP016211_1_7279936_7278818. KEGG R04674; MetaNetX MNXR109037.
- H2O + O2 + 3-Methoxytyramine → H2O2 + NH3 + 3-Methoxy-4-hydroxyphenylacetaldehyde in the cytosol. 3-Methoxytyramine:oxygen oxidoreductase (deaminating) (copper-containing) (EC 1.4.3.4, 1.4.3.9), encoded by NZ_CP016211_1_7279936_7278818. KEGG R04890; MetaNetX MNXR94931.
- H2O + O2 + L-Normetanephrine → H2O2 + NH3 + 3-Methoxy-4-hydroxyphenylglycolaldehyde in the cytosol. L-Normetanephrine:oxygen oxidoreductase (deaminating) (copper-containing) (EC 1.4.3.4, 1.4.3.9), encoded by NZ_CP016211_1_7279936_7278818. KEGG R04893; MetaNetX MNXR109198.
- H2O + NAD + 3-Methoxy-4-hydroxyphenylglycolaldehyde ⇌ 2 H+ + NADH + Vanillylmandelic acid in the cytosol. 3-Methoxy-4-hydroxyphenylglycolaldehyde:NAD+ oxidoreductase (EC 1.2.1.3, 1.1.1.70), encoded by NZ_CP016211_1_13020387_13018873 or NZ_CP016211_1_15517313_15515907 or NZ_CP016211_1_2847230_2848525 or NZ_CP016211_1_6107594_6108952 or NZ_CP016211_1_6728941_6727532. KEGG R04891; MetaNetX MNXR109196.
- H2O + O2 + L-Metanephrine → H2O2 + Methanamine + 3-Methoxy-4-hydroxyphenylglycolaldehyde in the cytosol. L-Metanephrine:oxygen oxidoreductase (deaminating) (flavin-containing) (EC 1.4.3.4, 1.4.3.9), encoded by NZ_CP016211_1_7279936_7278818. KEGG R04894; MetaNetX MNXR109199.
- O2 + 3-Hydroxykynurenamine → H2O2 + NH3 + Quinoline-4,8-diol in the cytosol. 3-Hydroxykynurenamine:oxygen oxidoreductase(deaminating)(flavin-containing) (EC 1.4.3.4, 1.4.3.9), encoded by NZ_CP016211_1_7279936_7278818. KEGG R04907; MetaNetX MNXR94907.
- O2 + 5-Hydroxykynurenamine → H2O2 + NH3 + Quinoline-4,6-diol in the cytosol. 5-Hydroxykynurenamine:oxygen oxidoreductase(deaminating)(flavin-containing) (EC 1.4.3.4, 1.4.3.9), encoded by NZ_CP016211_1_7279936_7278818.
- H2O + NAD + 2-Chloroethanal ⇌ 2 H+ + NADH + Chloroacetic acid in the cytosol. Chloroacetaldehyde:NAD+ oxidoreductase (EC 1.2.1.3, 1.1.1.70), encoded by NZ_CP016211_1_13020387_13018873 or NZ_CP016211_1_15517313_15515907 or NZ_CP016211_1_2847230_2848525 or NZ_CP016211_1_6107594_6108952 or NZ_CP016211_1_6728941_6727532. KEGG R05286; MetaNetX MNXR109457.
- H2O + NAD + Perillaldehyde ⇌ 2 H+ + NADH + Perillic acid in the cytosol. Aldehyde:NAD+ oxidoreductase (EC 1.2.1.3, 1.1.1.70), encoded by NZ_CP016211_1_13020387_13018873 or NZ_CP016211_1_15517313_15515907 or NZ_CP016211_1_2847230_2848525 or NZ_CP016211_1_6107594_6108952 or NZ_CP016211_1_6728941_6727532. KEGG R06366; MetaNetX MNXR110183.
- H2O + NAD + octanal ⇌ 2 H+ + NADH + octanoate in the cytosol. 1-octanal dehydrogenase (NAD+) (EC 1.2.1.3, 1.1.1.70), encoded by NZ_CP016211_1_13020387_13018873 or NZ_CP016211_1_15517313_15515907 or NZ_CP016211_1_2847230_2848525 or NZ_CP016211_1_6107594_6108952 or NZ_CP016211_1_6728941_6727532. MetaNetX MNXR95760.
- H2O + NAD + 1-Octanal ⇌ 2 H+ + NADH + octanoate in the cytosol. fatty aldehyde dehydrogenase (EC 1.2.1.3, 1.1.1.70), encoded by NZ_CP016211_1_13020387_13018873 or NZ_CP016211_1_15517313_15515907 or NZ_CP016211_1_2847230_2848525 or NZ_CP016211_1_6107594_6108952 or NZ_CP016211_1_6728941_6727532.
- H2O + O2 + Didemethylcitalopram → H2O2 + NH3 + Citalopram aldehyde in the cytosol. didemethylcitalopram:oxygen oxidoreductase(deaminating)(flavin-containing) (EC 1.4.3.4, 1.4.3.9), encoded by NZ_CP016211_1_7279936_7278818. KEGG R08348; MetaNetX MNXR97217.
- H2O + O2 + Citalopram → H2O2 + Citalopram aldehyde + (CH3)2NH in the cytosol. Citalopram:oxygen oxidoreductase(deaminating)(flavin-containing) (EC 1.4.3.4, 1.4.3.9), encoded by NZ_CP016211_1_7279936_7278818. KEGG R08346; MetaNetX MNXR111897.
- H2O + O2 + Demethylcitalopram → H2O2 + Methanamine + Citalopram aldehyde in the cytosol. Demethylcitalopram:oxygen oxidoreductase(deaminating)(flavin-containing) (EC 1.4.3.4, 1.4.3.9), encoded by NZ_CP016211_1_7279936_7278818. KEGG R08347; MetaNetX MNXR111898.
- H2O + NAD + 3-Butyn-1-al ⇌ 2 H+ + NADH + 3-Butynoate in the cytosol. 3-Butyn-1-al:NAD+ oxidoreductase (EC 1.2.1.3, 1.1.1.70), encoded by NZ_CP016211_1_13020387_13018873 or NZ_CP016211_1_15517313_15515907 or NZ_CP016211_1_2847230_2848525 or NZ_CP016211_1_6107594_6108952 or NZ_CP016211_1_6728941_6727532.

Genes: NZ_CP016211_1_13020387_13018873, NZ_CP016211_1_14442815_14441388, NZ_CP016211_1_15517313_15515907, NZ_CP016211_1_2847230_2848525, NZ_CP016211_1_6107594_6108952, NZ_CP016211_1_6728941_6727532, NZ_CP016211_1_11373422_11374807, NZ_CP016211_1_15368394_15369776, NZ_CP016211_1_7279936_7278818, NZ_CP016211_1_14746167_14745130, NZ_CP016211_1_1735056_1736078, NZ_CP016211_1_7099218_7100222, NZ_CP016211_1_7223406_7222429, NZ_CP016211_1_15517310_15515874, NZ_CP016211_1_3995196_3993784, NZ_CP016211_1_6107579_6108919